Polypeptide chain elongation in Ectothiorhodospira marina

Class: Protein biosynthesis. Proteins placed by automatic annotation (unreviewed entries).

Other members. Genes: efp (SAMN05444515_11178, A0A1H7NBR2)
